# CORNEAL DYSTROPHY, PUNCTIFORM AND POLYCHROMATIC PRE-DESCEMET

Organism: Mus musculus
Source: Rat Genome Database disease ontology annotations
Evidence codes: ISO sequence orthology

This disease is characterized by the presence of tiny round multicolored opacities in the posterior stroma of the cornea, immediately anterior to the Descemet membrane.

Genes annotated directly (1):
- Prdx3 (peroxiredoxin 3): ISO from ClinVar; ISO from OMIM

Identifier: DOID:9003361
Synonyms: PPPCD; punctiform and polychromatic pre-Descemet corneal dystrophy
Parent terms: is a corneal endothelial dystrophy
